Pathway: Riboflavin metabolism - Streptomyces coeruleorubidus
KEGG pathway scoe00740
Organism: Streptomyces coeruleorubidus (Prokaryotes > Bacteria > Actinomycetota > Streptomyces)
Derived from the reference map by orthology, which does not show that the pathway is active here.
Class: Metabolism > Metabolism of cofactors and vitamins

[Riboflavin biosynthesis, plants and bacteria, GTP => riboflavin/FMN/FAD (module M00125, partly present)]
1) GTP => 2,5-Diamino-6-(5-phospho-D-ribosylamino)pyrimidin-4(3H)-one. GTP + 4 H2O <=> Formate + 2,5-Diamino-6-(5-phospho-D-ribosylamino)pyrimidin-4(3H)-one + 2 Orthophosphate (R00425, EC 3.5.4.25). Catalysed by GTP cyclohydrolase II: CP976_20925, ribA (CP976_36400); 3,4-dihydroxy 2-butanone 4-phosphate synthase / GTP cyclohydrolase II: CP976_08185.
2) 2,5-Diamino-6-(5-phospho-D-ribosylamino)pyrimidin-4(3H)-one => 5-Amino-6-(5'-phosphoribosylamino)uracil. Reaction R03459. No gene is listed for this step.
3) 5-Amino-6-(5'-phosphoribosylamino)uracil => 5-Amino-6-(5'-phospho-D-ribitylamino)uracil. Reaction R03458. No gene is listed for this step.
4) 5-Amino-6-(5'-phospho-D-ribitylamino)uracil => 5-Amino-6-(1-D-ribitylamino)uracil. Reaction R07280. No gene is listed for this step.
5) New starting compound: D-Ribulose 5-phosphate => L-3,4-Dihydroxybutan-2-one 4-phosphate. D-Ribulose 5-phosphate <=> L-3,4-Dihydroxybutan-2-one 4-phosphate + Formate (R07281, EC 4.1.99.12). Catalysed by 3,4-dihydroxy 2-butanone 4-phosphate synthase / GTP cyclohydrolase II: CP976_08185.
6) 5-Amino-6-(1-D-ribitylamino)uracil + L-3,4-Dihydroxybutan-2-one 4-phosphate => 6,7-Dimethyl-8-(D-ribityl)lumazine. 5-Amino-6-(1-D-ribitylamino)uracil + L-3,4-Dihydroxybutan-2-one 4-phosphate <=> 6,7-Dimethyl-8-(D-ribityl)lumazine + 2 H2O + Orthophosphate (R04457, EC 2.5.1.78). Catalysed by 6,7-dimethyl-8-ribityllumazine synthase: CP976_08180.
7) 6,7-Dimethyl-8-(D-ribityl)lumazine => Riboflavin. 2 6,7-Dimethyl-8-(D-ribityl)lumazine <=> Riboflavin + 5-Amino-6-(1-D-ribitylamino)uracil (R00066, EC 2.5.1.9). Catalysed by riboflavin synthase: CP976_08195.
8) Riboflavin => FMN. ATP + Riboflavin <=> ADP + FMN (R00549, EC 2.7.1.26). Catalysed by riboflavin kinase / FMN adenylyltransferase: CP976_31425.
9) FMN => FAD. ATP + FMN <=> Diphosphate + FAD (R00161, EC 2.7.7.2). Catalysed by riboflavin kinase / FMN adenylyltransferase: CP976_31425.

[Further reactions]
  Dimethylallyl phosphate + Reduced FMN => Prenylated FMNH2. Dimethylallyl phosphate + Reduced FMN <=> Prenylated FMNH2 + Orthophosphate (R11225, EC 2.5.1.129). Catalysed by flavin prenyltransferase: CP976_03625, CP976_25090.
  FMN => Reduced FMN. Reduced FMN + NADP+ <=> FMN + NADPH + H+ (R05706, EC 1.5.1.38). Catalysed by FMN reductase: ssuE (CP976_00255), ssuE (CP976_00940), CP976_42595.
